L-threonine degradation via oxydo-reductase pathway in Ancylomarina subtilis

Class: Amino-acid degradation. Proteins placed by automatic annotation (unreviewed entries).

Sub-pathway: glycine from L-threonine
Step 1 of 2: L-threonine 3-dehydrogenase (EC 1.1.1.103). Genes: tdh (EV201_1092, A0A4Q7VK08)
  L-threonine + NAD(+) = (2S)-2-amino-3-oxobutanoate + NADH + H(+) [RHEA:13161]
Step 2 of 2: glycine C-acetyltransferase (EC 2.3.1.29). Genes: kbl (EV201_2106, A0A4Q7VM93)
  glycine + acetyl-CoA = (2S)-2-amino-3-oxobutanoate + CoA [RHEA:20736]
